XMP biosynthesis via de novo pathway in Pararhizobium antarcticum

Class: Purine metabolism. Proteins placed by automatic annotation (unreviewed entries).

Sub-pathway: XMP from IMP
Step 1 of 1: IMP dehydrogenase (EC 1.1.1.205). Genes: guaB (AX760_10590, A0A657LXB2)
  IMP + NAD(+) + H2O = XMP + NADH + H(+) [RHEA:11708]
